octaprenyl diphosphate biosynthesis

Organism: Zostera marina
Source: ZmarinaCyc enzyme list, placed on PMN pathways by enzyme name (computationally predicted pathway/genome database)

Steps:
1. (2E,6E)-farnesyl diphosphate + 5 3-methylbut-3-en-1-yl diphosphate => all-trans-octaprenyl diphosphate + 5 diphosphate (EC 2.5.1.90; RXN-8992)
   enzyme: all-trans-octaprenyl-diphosphate synthase, encoded by Zosma03g01470, Zosma01g06520

Genes (2): Zosma03g01470, Zosma01g06520

Identifier: PWY-5783
Pathway class: All-trans Polyprenyl Diphosphate Biosynthesis
Linked pathways: all-trans-octaprenyl diphosphate -> demethylmenaquinol-8 biosynthesis I; (2E,6E)-farnesyl diphosphate -> trans, trans-farnesyl diphosphate biosynthesis; all-trans-octaprenyl diphosphate -> demethylmenaquinol-8 biosynthesis I -> ubiquinol-8 biosynthesis (early decarboxylation)
Evidence in the reference record: experimental

Summary (from the reference record of this pathway):
In this pathway multiple units of isopentenyl diphosphate (IPP) undergo a series of polymerizations to form a polyisoprenoid chain.

The sequential addition of isoprenyl units to (2E,6E)-farnesyl diphosphate is performed by polyprenyl diphosphate synthase enzymes such as the Escherichia coli enzyme octaprenyl diphosphate synthase.

Additional isoprenoid units are added to a maximal length that is determined by the specific enzyme. Most organisms generate polyprenyl chains of predominantly one length. Once completed, the polyprenyl chain is incorporated into other molecules, such as quinones. The enzyme that attaches the polyprenyl chain to the quinone precursor molecule does not have a preference towards a particular length. Thus, the length of the polyprenyl chain in the mature quinone molecule is determined by the predominant polyprenyl diphosphate synthase enzyme of the organism.

In most organisms there is one type of a predominant quinone, with a specific polyprenyl chain length. However, most organisms also have minor amounts of quinones with a different polyprenyl chain length. Quinones containing chains of 8 prenyl units are found in all kingdoms of life. They are particularly common among the Archaea (in the form of menaquinone-8) and the Enterobacteriaceae. For a review detailing the distribution of polyprenyl chain length in different bacteria, see [PMID 7022156].

In Escherichia coli K-12 the initial addition of two isoprenyl units to form (2E,6E)-farnesyl diphosphate is catalyzed by geranyl diphosphate synthase / farnesyl diphosphate synthase, encoded by ispA. Additional isoprenoid units are added sequentially to a maximal length of 8 units by octaprenyl diphosphate synthase, encoded by ispB.
